One subsystem of EMBL GEMs Legionella wadsworthii DSM 21896 ATCC 33877, a genome-scale metabolic model of Legionella wadsworthii DSM 21896 ATCC 33877: 3 reactions and 3 genes.
The model file names no subsystems; reactions are grouped by the subsystem or pathway that their identifiers have in BiGG, VMH, KEGG or MetaCyc, so a group may be only a fragment of its pathway.

1. Methylglyoxal synthase, EC 4.2.3.3
   Dihydroxyacetone phosphate → Methylglyoxal + Phosphate  (cytosol)
   Genes: none (spontaneous)

2. Lactoylglutathione lyase, EC 4.4.1.5
   Reduced glutathione + Methylglyoxal → (R)-S-Lactoylglutathione  (cytosol)
   Genes: WP_031566744.1

3. Hydroxyacylglutathione hydrolase, EC 3.1.2.6
   H2O + (R)-S-Lactoylglutathione → Reduced glutathione + H+ + D-Lactate  (cytosol)
   Genes: WP_031564057.1 or WP_031567294.1

Subsystem: Methylglyoxal Metabolism